# Photosynthesis > photophosphorylation > ATP synthase complex > membrane CF0 subcomplex > subunit b

Organism: Brassica napus
Source: MapMan bin assignment (PLAZA 5.0)

Genes assigned to this bin (1):
- BNapus_Darmor_BZH_scaffold_253p00020

Identifier: 1.1.9.1.2
Parent bin: Photosynthesis > photophosphorylation > ATP synthase complex > membrane CF0 subcomplex
